Organism: Motilimonas pumila. Proteins placed by automatic annotation (unreviewed entries).

Sub-pathway: CTP from cytidine
Step 1 of 3: uridine/cytidine kinase (EC 2.7.1.48). Genes: udk (D1Z90_14140, A0A418YCQ3)
  uridine + ATP = UMP + ADP + H(+) [RHEA:16825]
  cytidine + ATP = CMP + ADP + H(+) [RHEA:24674]

Pathway: CTP biosynthesis via salvage pathway (pyrimidine metabolism) in Motilimonas pumila.
